Pathway: Methane metabolism - Pseudomonas coronafaciens pv. oryzae
KEGG pathway pcof00680
Organism: Pseudomonas coronafaciens pv. oryzae (Prokaryotes > Bacteria > other Gammaproteobacteria > Pseudomonas)
Derived from the reference map by orthology, which does not show that the pathway is active here.
Class: Metabolism > Energy metabolism

Serine biosynthesis, glycerate-3P => serine (module M00020, complete in this genome):
1. 3-Phospho-D-glycerate => 3-Phosphonooxypyruvate. 3-Phospho-D-glycerate + NAD+ <=> 3-Phosphonooxypyruvate + NADH + H+ (R01513, EC 1.1.1.95). Catalysed by D-3-phosphoglycerate dehydrogenase / 2-oxoglutarate reductase: POR16_07565, serA (POR16_23880).
2. 3-Phosphonooxypyruvate => O-Phospho-L-serine. O-Phospho-L-serine + 2-Oxoglutarate <=> 3-Phosphonooxypyruvate + L-Glutamate (R04173, EC 2.6.1.52). Catalysed by phosphoserine aminotransferase: serC (POR16_07055).
3. O-Phospho-L-serine => L-Serine. O-Phospho-L-serine + H2O <=> L-Serine + Orthophosphate (R00582, EC 3.1.3.3). Catalysed by phosphoserine phosphatase: serB (POR16_02495), POR16_25430.

Formaldehyde assimilation, xylulose monophosphate pathway (module M00344, partly present):
1. Formaldehyde => Glycerone. Reaction R01440. No gene is listed for this step.
2. Glycerone => Glycerone phosphate. Reaction R01011. No gene is listed for this step.
3. Glycerone phosphate <=> D-Fructose 1,6-bisphosphate. D-Fructose 1,6-bisphosphate <=> Glycerone phosphate + D-Glyceraldehyde 3-phosphate (R01068, EC 4.1.2.13). Catalysed by fructose-bisphosphate aldolase, class II: fba (POR16_23550).
4. D-Fructose 1,6-bisphosphate => D-Fructose 6-phosphate. D-Fructose 1,6-bisphosphate + H2O <=> D-Fructose 6-phosphate + Orthophosphate (R00762, EC 3.1.3.11). Catalysed by fructose-1,6-bisphosphatase I: POR16_01540.

Further reactions:
* Glycine => L-Serine. 5,10-Methylenetetrahydrofolate + Glycine + H2O <=> Tetrahydrofolate + L-Serine (R00945, EC 2.1.2.1). Catalysed by glycine hydroxymethyltransferase: POR16_03935, POR16_23205.
* 2-Phospho-D-glycerate <=> Phosphoenolpyruvate. 2-Phospho-D-glycerate <=> Phosphoenolpyruvate + H2O (R00658, EC 4.2.1.11). Catalysed by enolase 1/2/3: POR16_17415, POR16_20610.
* Phosphoenolpyruvate => Oxaloacetate. Orthophosphate + Oxaloacetate <=> H2O + Phosphoenolpyruvate + CO2 (R00345, EC 4.1.1.31). Catalysed by phosphoenolpyruvate carboxylase: POR16_17640.
* Acetyl phosphate <=> Acetyl-CoA. Acetyl-CoA + Orthophosphate <=> CoA + Acetyl phosphate (R00230, EC 2.3.1.8). Catalysed by phosphate acetyltransferase: POR16_19245.
* Acetate <=> Acetyl-CoA. ATP + Acetate + CoA <=> AMP + Diphosphate + Acetyl-CoA (R00235, EC 6.2.1.1). Catalysed by acetyl-CoA synthetase: acs (POR16_07395).
* L-Serine => 5,10-Methylenetetrahydromethanopterin. L-Serine + 5,6,7,8-Tetrahydromethanopterin <=> 5,10-Methylenetetrahydromethanopterin + Glycine + H2O (R09099, EC 2.1.2.1). Catalysed by glycine hydroxymethyltransferase: POR16_03935, POR16_23205.
* 2-Phospho-D-glycerate <=> 3-Phospho-D-glycerate (R01518, EC 5.4.2.12). Catalysed by 2,3-bisphosphoglycerate-independent phosphoglycerate mutase: POR16_24020.
* Pyruvate => Phosphoenolpyruvate. ATP + Pyruvate + H2O <=> AMP + Phosphoenolpyruvate + Orthophosphate (R00199, EC 2.7.9.2). Catalysed by pyruvate, water dikinase: ppsA (POR16_09575).
* Formaldehyde => Formate. Formaldehyde + NAD+ + H2O <=> Formate + NADH + H+ (R00604, EC 1.2.1.46). Catalysed by glutathione-independent formaldehyde dehydrogenase: POR16_11445, fdhA (POR16_23235).
* S-(Hydroxymethyl)glutathione => S-Formylglutathione. S-(Hydroxymethyl)glutathione + NAD+ <=> S-Formylglutathione + NADH + H+ (R06983, EC 1.1.1.284). Catalysed by S-(hydroxymethyl)glutathione dehydrogenase / alcohol dehydrogenase: POR16_17395.
* S-Formylglutathione => Formate. S-Formylglutathione + H2O <=> Formate + Glutathione (R00527, EC 3.1.2.12). Catalysed by S-formylglutathione hydrolase: fghA (POR16_17390).

Modules complete in this genome:
* Serine biosynthesis, glycerate-3P => serine (M00020)
